A KEGG organism pathway
Organism: Symmachiella dynata (Prokaryotes > Bacteria > Planctomycetota > Symmachiella)
The steps and any description are KEGG's general ones. This genome's genes are matched to them by orthology.

Reaction sequence 1
1) Pyruvate + Thiamin diphosphate => 2-(alpha-Hydroxyethyl)thiamine diphosphate. Pyruvate + Thiamin diphosphate <=> 2-(alpha-Hydroxyethyl)thiamine diphosphate + CO2 (R00014, EC 1.2.4.1). Catalysed by pyruvate dehydrogenase E1 component: aceE (Mal52_33710).
2) 2-(alpha-Hydroxyethyl)thiamine diphosphate + Enzyme N6-(lipoyl)lysine <=> [Dihydrolipoyllysine-residue acetyltransferase] S-acetyldihydrolipoyllysine + Thiamin diphosphate (R03270, EC 1.2.4.1). Catalysed by pyruvate dehydrogenase E1 component: aceE.
3) [Dihydrolipoyllysine-residue acetyltransferase] S-acetyldihydrolipoyllysine => Acetyl-CoA + Enzyme N6-(dihydrolipoyl)lysine. Acetyl-CoA + Enzyme N6-(dihydrolipoyl)lysine <=> CoA + [Dihydrolipoyllysine-residue acetyltransferase] S-acetyldihydrolipoyllysine (R02569, EC 2.3.1.12). Catalysed by pyruvate dehydrogenase E2 component (dihydrolipoyllysine-residue acetyltransferase): aceF (Mal52_33720).
Alternative to steps 1-3: Pyruvate => Acetyl-CoA. Pyruvate + CoA + NAD+ <=> Acetyl-CoA + CO2 + NADH + H+ (R00209, EC 1.2.1.104). Catalysed by pyruvate dehydrogenase E1 component: aceE; dihydrolipoyl dehydrogenase: lpd (Mal52_17230), lpdA (Mal52_33730); pyruvate dehydrogenase E2 component (dihydrolipoyllysine-residue acetyltransferase): aceF. Alternatively: 2 Reduced ferredoxin + Acetyl-CoA + CO2 + 2 H+ <=> 2 Oxidized ferredoxin + Pyruvate + CoA (R01196, EC 1.2.7.1). Catalysed by pyruvate ferredoxin oxidoreductase beta subunit: porB (Mal52_23630); pyruvate-ferredoxin/flavodoxin oxidoreductase: porB (Mal52_23630), nifJ (Mal52_23640). Alternatively: Pyruvate + CoA + Oxidized flavodoxin <=> Acetyl-CoA + CO2 + Reduced flavodoxin (R10866, EC 1.2.8.1). Catalysed by pyruvate-ferredoxin/flavodoxin oxidoreductase: porB, nifJ.
4) Enzyme N6-(dihydrolipoyl)lysine <=> Enzyme N6-(lipoyl)lysine. Enzyme N6-(dihydrolipoyl)lysine + NAD+ <=> Enzyme N6-(lipoyl)lysine + NADH + H+ (R07618, EC 1.8.1.4). Catalysed by dihydrolipoyl dehydrogenase: lpd, lpdA.

Reaction sequence 2
1) Octanoyl-[acp] => [Lipoyl-carrier protein E2]-N6-octanoyl-L-lysine. Octanoyl-[acp] + Lipoyl-carrier protein E2 <=> [Lipoyl-carrier protein E2]-N6-octanoyl-L-lysine + Acyl-carrier protein (R12427, EC 2.3.1.181). Catalysed by lipoyl(octanoyl) transferase: lipB (Mal52_28810).
2) [Lipoyl-carrier protein E2]-N6-octanoyl-L-lysine => Enzyme N6-(dihydrolipoyl)lysine. [Lipoyl-carrier protein E2]-N6-octanoyl-L-lysine + [Fe-S] cluster scaffold protein carrying a [4Fe-4S]2+ cluster + 2 S-Adenosyl-L-methionine + 2 Reduced [2Fe-2S] ferredoxin + 8 H+ <=> Enzyme N6-(dihydrolipoyl)lysine + [Fe-S] cluster scaffold protein + 2 Hydrogen sulfide + 4 Fe2+ + 2 L-Methionine + 2 5'-Deoxyadenosine + 2 Oxidized [2Fe-2S] ferredoxin (R12423, EC 2.8.1.8). Catalysed by lipoyl synthase: lipA (Mal52_28800).
3) From the substrate of step 1: Octanoyl-[acp] => [Glycine cleavage system H]-N6-octanoyl-L-lysine. Octanoyl-[acp] + Glycine cleavage system H <=> [Glycine cleavage system H]-N6-octanoyl-L-lysine + Acyl-carrier protein (R12428, EC 2.3.1.181). Catalysed by lipoyl(octanoyl) transferase: lipB.
4) [Glycine cleavage system H]-N6-octanoyl-L-lysine => Dihydrolipoylprotein. [Glycine cleavage system H]-N6-octanoyl-L-lysine + [Fe-S] cluster scaffold protein carrying a [4Fe-4S]2+ cluster + 2 S-Adenosyl-L-methionine + 2 Reduced [2Fe-2S] ferredoxin + 8 H+ <=> Dihydrolipoylprotein + [Fe-S] cluster scaffold protein + 2 Hydrogen sulfide + 4 Fe2+ + 2 L-Methionine + 2 5'-Deoxyadenosine + 2 Oxidized [2Fe-2S] ferredoxin (R12424, EC 2.8.1.8). Catalysed by lipoyl synthase: lipA.

Reaction sequence 3
1) Glycine + Lipoylprotein <=> [Protein]-S8-aminomethyldihydrolipoyllysine + CO2 (R03425, EC 1.4.4.2). Catalysed by glycine cleavage system P protein (glycine dehydrogenase) subunit 1: gcvPA (Mal52_26220); glycine cleavage system P protein (glycine dehydrogenase) subunit 2: gcvPB (Mal52_26230).
2) [Protein]-S8-aminomethyldihydrolipoyllysine + Tetrahydrofolate <=> Dihydrolipoylprotein + 5,10-Methylenetetrahydrofolate + Ammonia (R04125, EC 2.1.2.10). Catalysed by glycine cleavage system T protein (aminomethyltransferase): gcvT_1 (Mal52_23680).
3) Dihydrolipoylprotein <=> Lipoylprotein. Dihydrolipoylprotein + NAD+ <=> Lipoylprotein + NADH + H+ (R03815, EC 1.8.1.4). Catalysed by dihydrolipoyl dehydrogenase: lpd, lpdA.
4) From the substrate of step 2: Glycine + Tetrahydrofolate => Ammonia + 5,10-Methylenetetrahydrofolate. Glycine + Tetrahydrofolate + NAD+ <=> 5,10-Methylenetetrahydrofolate + Ammonia + CO2 + NADH + H+ (R01221, EC 1.4.1.27). Catalysed by glycine cleavage system P protein (glycine dehydrogenase) subunit 1: gcvPA; glycine cleavage system P protein (glycine dehydrogenase) subunit 2: gcvPB; dihydrolipoyl dehydrogenase: lpd, lpdA; glycine cleavage system T protein (aminomethyltransferase): gcvT_1; glycine cleavage system H protein: gcvH_1 (Mal52_26210), gcvH_2 (Mal52_49200).

Further reactions
2-Oxoglutarate + Thiamin diphosphate => 3-Carboxy-1-hydroxypropyl-ThPP. 2-Oxoglutarate + Thiamin diphosphate <=> 3-Carboxy-1-hydroxypropyl-ThPP + CO2 (R00621, EC 1.2.4.2). Catalysed by 2-oxoglutarate dehydrogenase E1 component: sucA (Mal52_55760).
3-Carboxy-1-hydroxypropyl-ThPP + Enzyme N6-(lipoyl)lysine <=> [Dihydrolipoyllysine-residue succinyltransferase] S-succinyldihydrolipoyllysine + Thiamin diphosphate (R03316, EC 1.2.4.2). Catalysed by 2-oxoglutarate dehydrogenase E1 component: sucA.
[Dihydrolipoyllysine-residue succinyltransferase] S-glutaryldihydrolipoyllysine => Enzyme N6-(dihydrolipoyl)lysine + Glutaryl-CoA. Glutaryl-CoA + Enzyme N6-(dihydrolipoyl)lysine <=> CoA + [Dihydrolipoyllysine-residue succinyltransferase] S-glutaryldihydrolipoyllysine (R02571, EC 2.3.1.61). Catalysed by 2-oxoglutarate dehydrogenase E2 component (dihydrolipoamide succinyltransferase): sucB (Mal52_17290).
[Dihydrolipoyllysine-residue succinyltransferase] S-succinyldihydrolipoyllysine => Succinyl-CoA + Enzyme N6-(dihydrolipoyl)lysine. Succinyl-CoA + Enzyme N6-(dihydrolipoyl)lysine <=> CoA + [Dihydrolipoyllysine-residue succinyltransferase] S-succinyldihydrolipoyllysine (R02570, EC 2.3.1.61). Catalysed by 2-oxoglutarate dehydrogenase E2 component (dihydrolipoamide succinyltransferase): sucB.

The pathway described above: Lipoic acid metabolism - Symmachiella dynata
KEGG pathway sdyn00785
Class: Metabolism > Metabolism of cofactors and vitamins

Modules complete in this genome
Glycine cleavage system (M00621)
Pyruvate oxidation, pyruvate => acetyl-CoA (M00307)
Lipoic acid biosynthesis, plants and bacteria, octanoyl-ACP => dihydrolipoyl-E2/H (M00881)
